Coenzyme A biosynthesis in Anaerostipes rhamnosivorans

Class: Cofactor biosynthesis. Proteins placed by automatic annotation (unreviewed entries).

Sub-pathway: CoA from (R)-pantothenate
Step 1 of 5: pantothenate kinase (EC 2.7.1.33). Genes: coaX (AR1Y2_2914, A0A4P8IEZ5)
  (R)-pantothenate + ATP = (R)-4'-phosphopantothenate + ADP + H(+) [RHEA:16373]
Step 3 of 5: phosphopantothenoylcysteine decarboxylase (EC 4.1.1.36); phosphopantothenate--cysteine ligase (CTP) (EC 6.3.2.5). Genes: coaBC (AR1Y2_3287, A0A4P8II72)
  N-[(R)-4-phosphopantothenoyl]-L-cysteine + H(+) = (R)-4'-phosphopantetheine + CO2 [RHEA:16793]
  (R)-4'-phosphopantothenate + L-cysteine + CTP = N-[(R)-4-phosphopantothenoyl]-L-cysteine + CMP + diphosphate + H(+) [RHEA:19397]
Step 4 of 5: pantetheine-phosphate adenylyltransferase (EC 2.7.7.3). Genes: coaD (AR1Y2_2333, A0A4P8IGA8)
  (R)-4'-phosphopantetheine + ATP + H(+) = 3'-dephospho-CoA + diphosphate [RHEA:19801]
Step 5 of 5: dephospho-CoA kinase (EC 2.7.1.24). Genes: coaE (AR1Y2_1437, A0A4P8IDP6)
  3'-dephospho-CoA + ATP = ADP + CoA + H(+) [RHEA:18245]
